L-tryptophan biosynthesis in Mongoliitalea lutea

Class: Amino-acid biosynthesis. Proteins placed by automatic annotation (unreviewed entries).

Sub-pathway: L-tryptophan from chorismate
Step 2 of 5: anthranilate phosphoribosyltransferase (EC 2.4.2.18). Genes: trpD (GCM10008106_06360, A0A8J3CUK2)
  N-(5-phospho-beta-D-ribosyl)anthranilate + diphosphate = 5-phospho-alpha-D-ribose 1-diphosphate + anthranilate [RHEA:11768]
Step 3 of 5: phosphoribosylanthranilate isomerase (EC 5.3.1.24). Genes: trpF (GCM10008106_06380, A0A8J3CTV6)
  N-(5-phospho-beta-D-ribosyl)anthranilate = 1-(2-carboxyphenylamino)-1-deoxy-D-ribulose 5-phosphate [RHEA:21540]
Step 4 of 5: indole-3-glycerol-phosphate synthase (EC 4.1.1.48). Genes: trpC (GCM10008106_06370, A0A8J3CWD7)
  1-(2-carboxyphenylamino)-1-deoxy-D-ribulose 5-phosphate + H(+) = (1S,2R)-1-C-(indol-3-yl)glycerol 3-phosphate + CO2 + H2O [RHEA:23476]
Step 5 of 5: tryptophan synthase (EC 4.2.1.20). Genes: trpB (GCM10008106_06390, A0A8J3CUE4), trpA (GCM10008106_06400, A0A8J3CW56)
  (1S,2R)-1-C-(indol-3-yl)glycerol 3-phosphate + L-serine = D-glyceraldehyde 3-phosphate + L-tryptophan + H2O [RHEA:10532]

Not placed at a step:
Other members. Genes: GCM10008106_01010 (A0A8J3CUS4)
